putrescine biosynthesis IV

Organism: Zea mays P39
Source: MaizeGDB_E2P2_P39 E2P2 pathway table (computationally predicted pathway/genome database)

Identifier: PWY-6305
Synonyms: putrescine biosynthesis in plants; ODC and ADC putrescine biosynthesis
Pathway class: Putrescine Biosynthesis
Evidence in the reference record: computational

Summary (from the reference record of this pathway):
This pathway produces the polyamine putrescine. This metabolite like other polyamines is cationic and may be involved in interactions with proteins, DNA and RNA molecules. It particpates in the developmental and physiological functions as well as in aiding regulatory processes. In plants polyamines are also known to be stress molecules [PMID 16531054]. The biosynthesis of putrescine in plants occurs via either the ornithine decarboxylase or arginine decarboxylase route, sometimes by both, unlike putrescine biosynthesis in microbes, where either one of these routes are exclusively followed. The pathway depicted here is one where the two routes are connected in plants. In tobacco, putrescine is a precursor of nicotine which is a powerful anti-herbivore toxin. Nicotine is induced by wounding or by elicitation by methyljasmonate treatment. The enzymes of this pathway are recruited during stress and characterized by high transcript accumulation during the stress periods [PMID 15322128]. Polyamines also accumulate in plant organs as conjugates of hydrocinnamate, formed by an amide bond. The polyamines are stored in organs in any one predominant form of the conjugated putrescine [PMID 8660289].

Reaction steps:
1. L-arginine + H+ => agmatine + CO2 (EC 4.1.1.19; ARGDECARBOX-RXN; location: periplasm (sensu Gram-negative Bacteria), cytosol)
   enzyme: arginine decarboxylase, encoded by Zm00040ab068320, Zm00040ab127720, Zm00040ab153140, Zm00040ab161090, Zm00040ab169750, Zm00040ab197860, Zm00040ab257370, Zm00040ab402320, Zm00040ab446520
2. H2O + L-arginine => urea + L-ornithine (EC 3.5.3.1; ARGINASE-RXN)
   enzyme: arginase, encoded by Zm00040ab445890
3. L-ornithine + H+ => putrescine + CO2 (EC 4.1.1.17; ORNDECARBOX-RXN)
   enzyme: ornithine decarboxylase, encoded by Zm00040ab121320, Zm00040ab340610, Zm00040ab353060
4. agmatine + H2O => putrescine + urea (EC 3.5.3.11; AGMATIN-RXN)
   no enzyme is linked to this step in the database
   follows step 1

Genes (13): Zm00040ab068320, Zm00040ab127720, Zm00040ab153140, Zm00040ab161090, Zm00040ab169750, Zm00040ab197860, Zm00040ab257370, Zm00040ab402320, Zm00040ab446520, Zm00040ab445890, Zm00040ab121320, Zm00040ab340610, Zm00040ab353060
